Fatty Acid Metabolism in Pseudoalteromonas piscicida DE2 B
Subsystem of EMBL GEMs Pseudoalteromonas piscicida DE2 B, a genome-scale metabolic model of Pseudoalteromonas piscicida DE2 B. It holds 6 reactions and 5 genes.
The model file names no subsystems; reactions are grouped by the subsystem or pathway that their identifiers have in BiGG, VMH, KEGG or MetaCyc, so a group may be only a fragment of its pathway.

reaction | equation | compartment | EC | gene rule | PMID
DESAT16: Palmitoyl CoA desaturase  n C160CoA   n C161CoA | H+ + Nicotinamide adenine dinucleotide phosphate - reduced + O2 + Palmitoyl-CoA (n-C16:0CoA) → 2 H2O + Hexadecenoyl-CoA (n-C16:1CoA) + Nicotinamide adenine dinucleotide phosphate | cytosol | 1.14.19.1 | WP_088529534.1 | -
DESAT18: Stearoyl CoA desaturase  n C180CoA   n C181CoA | H+ + Nicotinamide adenine dinucleotide phosphate - reduced + O2 + Stearoyl-CoA (n-C18:0CoA) → 2 H2O + Nicotinamide adenine dinucleotide phosphate + Octadecenoyl-CoA (n-C18:1CoA) | cytosol | 1.14.19.1 | WP_088529534.1 | -
FAO1: Fatty acid oxidation (tetradecanoate) | ATP + 7 Coenzyme A + 6 Flavin adenine dinucleotide oxidized + 6 H2O + 6 Nicotinamide adenine dinucleotide + Tetradecanoate (n-C14:0) → 7 Acetyl-CoA + AMP + 6 Flavin adenine dinucleotide reduced + 6 H+ + 6 Nicotinamide adenine dinucleotide - reduced + Diphosphate | cytosol | - | WP_010604167.1 and WP_088529451.1 and WP_088531105.1 and WP_088532612.1 | -
FAO2: Fatty acid oxidation (n-C16:0) | ATP + 8 Coenzyme A + 7 Flavin adenine dinucleotide oxidized + 7 H2O + Hexadecanoate (n-C16:0) + 7 Nicotinamide adenine dinucleotide → 8 Acetyl-CoA + AMP + 7 Flavin adenine dinucleotide reduced + 7 H+ + 7 Nicotinamide adenine dinucleotide - reduced + Diphosphate | cytosol | - | WP_010604167.1 and WP_088529451.1 and WP_088531105.1 and WP_088532612.1 | -
FAO3: Fatty acid oxidation (octadecanoate) | ATP + 9 Coenzyme A + 8 Flavin adenine dinucleotide oxidized + 8 H2O + 8 Nicotinamide adenine dinucleotide + Octadecanoate (n-C18:0) → 9 Acetyl-CoA + AMP + 8 Flavin adenine dinucleotide reduced + 8 H+ + 8 Nicotinamide adenine dinucleotide - reduced + Diphosphate | cytosol | - | WP_010604167.1 and WP_088529451.1 and WP_088531105.1 and WP_088532612.1 | -
PLCD | H2O + Phosphatidyl 1D myo inositol → 1,2-Diacyl-sn-glycerol (dihexadecanoyl, n-C16:0) + H+ + 1D-myo-Inositol 1-phosphate | cytosol | - | - | -